FLRT2
Organism: Sus scrofa

Receptors in cell-cell communication lists:
1. ADGRL1: listed by ConnectomeDB2025; inferred from the human pair; PMID 22405201
2. ADGRL2: listed by ConnectomeDB2025; inferred from the human pair; PMID 34581723
3. ADGRL3: listed by ConnectomeDB2025; inferred from the human pair; PMID 22405201, 30477585
4. FLRT2: listed by ConnectomeDB2025; inferred from the human pair; PMID 16440004
5. ITGB4: listed by ConnectomeDB2025; inferred from the human pair; PMID 38587072
6. UNC5A: listed by ConnectomeDB2025; inferred from the human pair; PMID 26633812
7. UNC5B: listed by ConnectomeDB2025; inferred from the human pair; PMID 21673655, 26633812, 28576770
8. UNC5C: listed by ConnectomeDB2025; inferred from the human pair; PMID 26633812
9. UNC5D: listed by ConnectomeDB2025; inferred from the human pair; PMID 21673655, 26633812